Path2Models BMID000000141780: Glutathione metabolism
Organism: Botryotinia fuckeliana (strain B05.10)
22 reactions and 33 genes.
The model assigns no subsystems; reactions are grouped by the KEGG pathway of their KEGG reaction, so a group may be only a fragment of its pathway. Arrows are two-way because the pipeline did not curate directions.

1. D-glucose-6-phosphate:NADP+ 1-oxidoreductase (MNXR2456_i), EC 1.1.1.49
   H(+) + 6-O-phosphono-D-glucono-1,5-lactone + NADPH ⇌ NADP(+) + beta-D-glucose 6-phosphate(2-)  (intracellular)
   Genes: Bczwf1

2. 6-phospho-D-gluconate:NADP+ 2-oxidoreductase (decarboxylating) (MNXR2793_i), EC 1.1.1.-, 1.1.1.44
   CO(2) + D-ribulose 5-phosphate(2-) + NADPH ⇌ 6-phosphonatooxy-D-gluconate + NADP(+)  (intracellular)
   Genes: BCIN_07g02610

3. Isocitrate:NADP+ oxidoreductase (decarboxylating) (MNXR31729_i), EC 1.1.1.42
   CO(2) + 2-oxoglutarate + NADPH ⇌ NADP(+) + isocitrate(3-)  (intracellular)
   Genes: BCIN_09g00980 or Bcidh1 or Bcidh2

4. glutathione:NADP+ oxidoreductase (MNXR2826_i), EC 1.6.4.2, 1.8.1.7
   H(+) + glutathione disulfide(2-) + NADPH ⇌ NADP(+) + 2 glutathione  (intracellular)
   Genes: Bcglr2 or Bcglr1

5. glutathione:hydrogen-peroxide oxidoreductase (MNXR2828_i), EC 1.11.1.9
   hydrogen peroxide + 2 glutathione ⇌ glutathione disulfide(2-) + 2 H2O  (intracellular)
   Genes: Bcgpx3

6. gamma-L-glutamyl-L-cysteine:glycine ligase (ADP-forming) (MNXR2832_i), EC 6.3.2.3
   H(+) + glutathione + ADP + phosphate ⇌ glycine + ATP + L-gamma-glutamyl-L-cysteinate(1-)  (intracellular)
   Genes: Bcgsh2

7. L-glutamate:L-cysteine gamma-ligase (ADP-forming) (MNXR32879_i), EC 6.3.2.2
   H(+) + L-gamma-glutamyl-L-cysteinate(1-) + ADP + phosphate ⇌ ATP + L-cysteine zwitterion + L-glutamate  (intracellular)
   Genes: BCIN_14g01940 or BC1G_15997

8. L-cysteinylglycine dipeptidase (MNXR718_i), EC 3.4.11.1, 3.4.11.2, 3.4.11.23, 3.4.13.-, 3.4.13.18, 3.4.13.3
   H2O + L-cysteinylglycine ⇌ glycine + L-cysteine zwitterion  (intracellular)
   Genes: Bcdug1

9. R04951 (MNXR15854_i), EC 3.4.11.1, 3.4.11.2, 3.4.11.23, 3.4.13.-
   H2O + R-S-Cysteinylglycine ⇌ S-alkyl-L-cysteine + glycine  (intracellular)
   Genes: Bcdug1

10. (5-Glutamyl)-peptide:amino-acid 5-glutamyltransferase (MNXR48635_i), EC 2.3.2.2
   H2O + R-S-Glutathione ⇌ H(+) + R-S-Cysteinylglycine + L-glutamate  (intracellular)
   Genes: BCIN_09g02910 or BCIN_09g07010 or BCIN_04g06770

11. glutathione gamma-glutamylaminopeptidase (MNXR31648_i), EC 2.3.2.2, 3.4.11.4, 3.4.19.13
   H2O + glutathione ⇌ L-cysteinylglycine + L-glutamate  (intracellular)
   Genes: BCIN_09g02910 or BCIN_09g07010 or BCIN_04g06770

12. glutathione:L-amino-acid 5-glutamyltransferase (MNXR54737_i), EC 2.3.2.2
   H(+) + an L-amino acid + glutathione ⇌ 5-L-glutamyl amino acid + L-cysteinylglycine  (intracellular)
   Genes: BCIN_09g02910 or BCIN_09g07010 or BCIN_04g06770

13. 5-oxo-L-proline amidohydrolase (ATP-hydrolysing) (MNXR33124_i), EC 3.5.2.9
   2 H2O + ATP + 5-oxo-L-prolinate ⇌ H(+) + ADP + L-glutamate + phosphate  (intracellular)
   Genes: BCIN_07g00230 or Bcoxp1

14. RX:glutathione R-transferase (MNXR51629_i), EC 2.5.1.18
   hexyl group + R-S-Glutathione ⇌ glutathione + RX  (intracellular)
   Genes: Bcgst4 or Bcgst17 or Bcgst8 or Bcgst9 or Bcgst3 or Bcgst5 or Bcgst26 or Bcgst22 or Bcgst21 or Bcgst14 or Bcgst12 or Bcgst11

15. trypanathione:NADP+ oxidoreductase (MNXR15452_i), EC 1.8.1.12
   H(+) + trypanothione disulfide(1+) + NADPH ⇌ trypanothione(1+) + NADP(+)  (intracellular)
   Genes: BCIN_04g06740 or BCIN_08g01360

16. 2'-deoxyribonucleoside-diphosphate:trypanothione-disulfide 2'-oxidoreductase (MNXR18054_i), EC 1.17.4.1
   H2O + 2'-deoxyribonucleoside diphosphate + trypanothione disulfide(1+) ⇌ trypanothione(1+) + ribonucleoside diphosphate  (intracellular)
   Genes: BCIN_04g06740 or BCIN_08g01360

17. trypanothione:hydroperoxide oxidoreductase (MNXR60754_i), EC 1.11.1.15
   H2O + trypanothione disulfide(1+) + a primary alcohol ⇌ trypanothione(1+) + alkyl hydroperoxide  (intracellular)
   Genes: BCIN_04g06740 or BCIN_08g01360

18. 2'-deoxyribonucleoside-diphosphate:tryparedoxin-disulfide 2'-oxidoreductase (MNXR18053_i), EC 1.17.4.1
   H2O + 2'-deoxyribonucleoside diphosphate + Tryparedoxin disulfide ⇌ ribonucleoside diphosphate + Tryparedoxin  (intracellular)
   Genes: BCIN_04g06740 or BCIN_08g01360

19. L-ornithine carboxy-lyase (putrescine-forming) (MNXR3986_i), EC 4.1.1.17
   H(+) + L-ornithinium(1+) ⇌ putrescine + CO(2)  (intracellular)
   Genes: BCIN_05g05860

20. S-adenosylmethioninamine:putrescine 3-aminopropyltransferase (MNXR4892_i), EC 2.5.1.16
   H(+) + spermidine(3+) + 5'-S-methyl-5'-thioadenosine ⇌ putrescine + S-adenosylmethioninaminium  (intracellular)
   Genes: BCIN_14g01740

21. S-adenosylmethioninamine:spermidine 3-aminopropyltransferase (MNXR4895_i), EC 2.5.1.16, 2.5.1.22
   H(+) + 5'-S-methyl-5'-thioadenosine + spermine(4+) ⇌ spermidine(3+) + S-adenosylmethioninaminium  (intracellular)
   Genes: BCIN_14g01740

22. S-adenosylmethioninamine:cadaverine 3-aminopropyltransferase (MNXR60752_i), EC 2.5.1.16
   H(+) + 5'-S-methyl-5'-thioadenosine + aminopropylcadaverine ⇌ S-adenosylmethioninaminium + cadaverine  (intracellular)
   Genes: BCIN_14g01740

Genes: BCIN_07g02610, Bczwf1, BCIN_14g01740, BCIN_05g05860, BCIN_09g02910, BCIN_09g07010, BCIN_04g06770, Bcgpx3, BCIN_09g00980, Bcidh1, Bcidh2, Bcgsh2, BCIN_14g01940, BC1G_15997, BCIN_07g00230, Bcoxp1, Bcgst4, Bcgst17, Bcgst8, Bcgst9, Bcgst3, Bcgst5, Bcgst26, Bcgst22, Bcgst21, Bcgst14, Bcgst12, Bcgst11, Bcglr2, Bcglr1, BCIN_04g06740, BCIN_08g01360, Bcdug1